Malonyl-CoA biosynthesis in Siphonobacter curvatus

Class: Lipid metabolism. Proteins placed by automatic annotation (unreviewed entries).

Sub-pathway: malonyl-CoA from acetyl-CoA
Step 1 of 1: biotin carboxylase (EC 6.3.4.14). Genes: accC (C5O19_17900, A0A2S7IIR8)
  N(6)-biotinyl-L-lysyl-[protein] + hydrogencarbonate + ATP = N(6)-carboxybiotinyl-L-lysyl-[protein] + ADP + phosphate + H(+) [RHEA:13501]
Step 1 of 1: acetyl-CoA carboxytransferase (EC 2.1.3.15). Genes: accD (C5O19_17395, A0A2S7III1), accA (C5O19_07825, A0A2S7IPA4)
  N(6)-carboxybiotinyl-L-lysyl-[protein] + acetyl-CoA = N(6)-biotinyl-L-lysyl-[protein] + malonyl-CoA [RHEA:54728]
